Sensory perception of taste

Organism: Rattus norvegicus
Source: Reactome R-RNO-9717189; GO: sensory perception of taste (GO:0050909)

Inferred computationally, by protein orthology, from the curated human pathway; names of forms and residue numbers follow that pathway's proteins.

Part of: Sensory Perception
Child pathways:
- Sensory perception of sweet, bitter, and umami (glutamate) taste
- Sensory perception of salty taste

PMID: 20107438, 32185015, 32936320, 28655883, 24607224

Participating genes (sub-pathways included) (25): Gnat3, Gnb1, Gnb3, Itpr3, Scnn1a, Scnn1b, Scnn1g, Tas1r1, Tas1r2, Tas1r3, Tas2r105, Tas2r107, Tas2r108, Tas2r118, Tas2r119, Tas2r120, Tas2r121, Tas2r126, Tas2r130, Tas2r136, Tas2r137, Tas2r138, Tas2r139, Tas2r140, Tas2r144